Organism: Novilysobacter ciconiae. Proteins placed by automatic annotation (unreviewed entries).

Member: thymidylate synthase (EC 2.1.1.45). Genes: thyA (INQ41_10700, A0A7S6UF61)
  dUMP + (6R)-5,10-methylene-5,6,7,8-tetrahydrofolate = 7,8-dihydrofolate + dTMP [RHEA:12104]

Pathway: dTTP biosynthesis (pyrimidine metabolism) in Novilysobacter ciconiae.
